Peptidoglycan biosynthesis in Acinetobacter courvalinii

Class: Cell wall biogenesis. Proteins placed by automatic annotation (unreviewed entries).

Member: D-alanine--D-alanine ligase (EC 6.3.2.4). Genes: ddl (F888_00641, N9RLF8)
  2 D-alanine + ATP = D-alanyl-D-alanine + ADP + phosphate + H(+) [RHEA:11224]
Member: UDP-N-acetylmuramate dehydrogenase (EC 1.3.1.98). Genes: murB (F888_02005, N9RGQ3)
  UDP-N-acetyl-alpha-D-muramate + NADP(+) = UDP-N-acetyl-3-O-(1-carboxyvinyl)-alpha-D-glucosamine + NADPH + H(+) [RHEA:12248]
Member: glutamate racemase (EC 5.1.1.3). Genes: murI (F888_00115, N9Q4E0)
  L-glutamate = D-glutamate [RHEA:12813]
Member: UDP-N-acetylmuramoyl-L-alanine--D-glutamate ligase (EC 6.3.2.9). Genes: murD (F888_00245, N9RPX6)
  UDP-N-acetyl-alpha-D-muramoyl-L-alanine + D-glutamate + ATP = UDP-N-acetyl-alpha-D-muramoyl-L-alanyl-D-glutamate + ADP + phosphate + H(+) [RHEA:16429]
Member: UDP-N-acetylglucosamine 1-carboxyvinyltransferase (EC 2.5.1.7). Genes: murA (F888_01174, N9RKI9)
  phosphoenolpyruvate + UDP-N-acetyl-alpha-D-glucosamine = UDP-N-acetyl-3-O-(1-carboxyvinyl)-alpha-D-glucosamine + phosphate [RHEA:18681]
Member: UDP-N-acetylmuramate--L-alanine ligase (EC 6.3.2.8). Genes: murC (F888_00640, N9P2V2)
  UDP-N-acetyl-alpha-D-muramate + L-alanine + ATP = UDP-N-acetyl-alpha-D-muramoyl-L-alanine + ADP + phosphate + H(+) [RHEA:23372]
Member: UDP-N-acetylmuramoyl-L-alanyl-D-glutamate--2,6-diaminopimelate ligase (EC 6.3.2.13). Genes: murE (F888_00781, N9Q2Y9)
  UDP-N-acetyl-alpha-D-muramoyl-L-alanyl-D-glutamate + meso-2,6-diaminopimelate + ATP = UDP-N-acetyl-alpha-D-muramoyl-L-alanyl-gamma-D-glutamyl-meso-2,6-diaminopimelate + ADP + phosphate + H(+) [RHEA:23676]
Member: peptidoglycan glycosyltransferase (EC 2.4.99.28). Genes: mrdB (F888_02565, N9PUT3), F888_00785 (N9Q314), ftsW (F888_00244, N9Q4S7), F888_02496 (N9REW2), mtgA (F888_03232, U3H1D1)
  [GlcNAc-(1->4)-Mur2Ac(oyl-L-Ala-gamma-D-Glu-L-Lys-D-Ala-D-Ala)](n)-di-trans,octa-cis-undecaprenyl diphosphate + beta-D-GlcNAc-(1->4)-Mur2Ac(oyl-L-Ala-gamma-D-Glu-L-Lys-D-Ala-D-Ala)-di-trans,octa-cis-undecaprenyl diphosphate = [GlcNAc-(1->4)-Mur2Ac(oyl-L-Ala-gamma-D-Glu-L-Lys-D-Ala-D-Ala)](n+1)-di-trans,octa-cis-undecaprenyl diphosphate + di-trans,octa-cis-undecaprenyl diphosphate + H(+) [RHEA:23708]
Member: UDP-N-acetylmuramoyl-tripeptide--D-alanyl-D-alanine ligase (EC 6.3.2.10). Genes: murF (F888_00782, N9RNA0)
  D-alanyl-D-alanine + UDP-N-acetyl-alpha-D-muramoyl-L-alanyl-gamma-D-glutamyl-meso-2,6-diaminopimelate + ATP = UDP-N-acetyl-alpha-D-muramoyl-L-alanyl-gamma-D-glutamyl-meso-2,6-diaminopimeloyl-D-alanyl-D-alanine + ADP + phosphate + H(+) [RHEA:28374]
Member: phospho-N-acetylmuramoyl-pentapeptide-transferase (EC 2.7.8.13). Genes: mraY (F888_00783, N9RCP4)
  UDP-N-acetyl-alpha-D-muramoyl-L-alanyl-gamma-D-glutamyl-meso-2,6-diaminopimeloyl-D-alanyl-D-alanine + di-trans,octa-cis-undecaprenyl phosphate = di-trans,octa-cis-undecaprenyl diphospho-N-acetyl-alpha-D-muramoyl-L-alanyl-D-glutamyl-meso-2,6-diaminopimeloyl-D-alanyl-D-alanine + UMP [RHEA:28386]
Member: undecaprenyldiphospho-muramoylpentapeptide beta-N-acetylglucosaminyltransferase (EC 2.4.1.227). Genes: murG (F888_00639, N9MKW2)
  di-trans,octa-cis-undecaprenyl diphospho-N-acetyl-alpha-D-muramoyl-L-alanyl-D-glutamyl-meso-2,6-diaminopimeloyl-D-alanyl-D-alanine + UDP-N-acetyl-alpha-D-glucosamine = di-trans,octa-cis-undecaprenyl diphospho-[N-acetyl-alpha-D-glucosaminyl-(1->4)]-N-acetyl-alpha-D-muramoyl-L-alanyl-D-glutamyl-meso-2,6-diaminopimeloyl-D-alanyl-D-alanine + UDP + H(+) [RHEA:31227]
Other members. Genes: F888_02841 (N9MCQ0), F888_03561 (N9PQJ5), F888_03477 (N9PRS7), mrdA (F888_03170, N9PT82), F888_03118 (N9PW67), ftsI (F888_00780, N9Q309), murJ (F888_00434, N9RP30)
